RNA biosynthesis > RNA polymerase II-dependent transcription > RNA polymerase-II phosphorylation/dephosphorylation > group-III phosphatase
Setaria viridis, MapMan bin assignment (PLAZA 5.0)

Identifier: 15.3.2.4
Parent bin: RNA biosynthesis > RNA polymerase II-dependent transcription > RNA polymerase-II phosphorylation/dephosphorylation

Genes assigned to this bin (4):
LOC117849577 LOC117857941 LOC117858592 LOC117864216
